MapMan bin: Cytoskeleton organisation > microtubular network > Kinesin microtubule-based motor protein activities > motor protein (Kinesin-8)
Species: Hordeum vulgare
Database: MapMan bin assignment (PLAZA 5.0)
Identifier: 20.1.3.7
Parent bin: Cytoskeleton organisation > microtubular network > Kinesin microtubule-based motor protein activities

Genes assigned to this bin (2):
- Horvu_MOREX_3H01G311700
- Horvu_MOREX_5H01G588900
